# Phenylalanine metabolism - Contarinia nasturtii (swede midge)
KEGG pathway cns00360
Organism: Contarinia nasturtii (swede midge) (Eukaryotes > Animals > Insects > Diptera)
Derived from the reference map by orthology, which does not show that the pathway is active here.
Class: Metabolism > Amino acid metabolism

Reactions
* Phenylpyruvate <=> L-Phenylalanine. L-Phenylalanine + 2-Oxoglutarate <=> Phenylpyruvate + L-Glutamate (R00694, EC 2.6.1.1, 2.6.1.5). Catalysed by tyrosine aminotransferase: Tat (116347620); aspartate aminotransferase, cytoplasmic: 116341697, Got1 (116349851); aspartate aminotransferase, mitochondrial: Got2 (116340712).
* Phenylpyruvate => 2-Hydroxyphenylacetate. Phenylpyruvate + Oxygen <=> 2-Hydroxyphenylacetate + CO2 (R01372, EC 1.13.11.27). Catalysed by 4-hydroxyphenylpyruvate dioxygenase: 116347978.
* Phenylacetaldehyde <=> Phenylacetic acid. Phenylacetaldehyde + NAD+ + H2O <=> Phenylacetic acid + NADH + H+ (R02536, EC 1.2.1.5). Catalysed by aldehyde dehydrogenase (NAD(P)+): Aldh-III (116347047).
* Phenylacetaldehyde <=> Phenylacetic acid. Phenylacetaldehyde + NADP+ + H2O <=> Phenylacetic acid + NADPH + H+ (R02537, EC 1.2.1.5). Catalysed by aldehyde dehydrogenase (NAD(P)+): Aldh-III.
* L-Phenylalanine => L-Tyrosine. Tetrahydrobiopterin + L-Phenylalanine + Oxygen <=> Dihydrobiopterin + L-Tyrosine + H2O (R01795, EC 1.14.16.1). Catalysed by phenylalanine-4-hydroxylase: 116338417.
